Organism: Methyloceanibacter methanicus. Proteins placed by automatic annotation (unreviewed entries).

Sub-pathway: L-threonine from L-aspartate
Step 1 of 5: aspartate kinase (EC 2.7.2.4). Genes: AUC68_04940 (A0A1E3W2G2)
  L-aspartate + ATP = 4-phospho-L-aspartate + ADP [RHEA:23776]
Step 2 of 5: aspartate-semialdehyde dehydrogenase (EC 1.2.1.11). Genes: asd (AUC68_15050, A0A1E3W4W8)
  L-aspartate 4-semialdehyde + phosphate + NADP(+) = 4-phospho-L-aspartate + NADPH + H(+) [RHEA:24284]
Step 4 of 5: homoserine kinase (EC 2.7.1.39). Genes: thrB (AUC68_14380, A0A1E3W4P2)
  L-homoserine + ATP = O-phospho-L-homoserine + ADP + H(+) [RHEA:13985]
Step 5 of 5: threonine synthase (EC 4.2.3.1). Genes: AUC68_14435 (A0A1E3W4L7)
  O-phospho-L-homoserine + H2O = L-threonine + phosphate [RHEA:10840]

Pathway: L-threonine biosynthesis (amino-acid biosynthesis) in Methyloceanibacter methanicus.
